MapMan bin: RNA processing > messenger ribonucleoparticle (mRNP) export > TREX/THO mRNP trafficking complex > regulatory mRNA export factor (SDE5)
Species: Arabidopsis thaliana
Database: MapMan bin assignment (PLAZA 5.0)
Identifier: 16.10.1.5
Parent bin: RNA processing > messenger ribonucleoparticle (mRNP) export > TREX/THO mRNP trafficking complex

Genes assigned to this bin (2):
- SDE5 (silencing defective 5)
- AT5G58720 (smr (Small MutS Related) domain-containing protein)
